Receptor: Mertk
Organism: Rattus norvegicus
Protein name: Tyrosine-protein kinase Mer

Ligands in cell-cell communication lists:
- Gas6 (Growth arrest-specific protein 6): listed by ConnectomeDB2025; inferred from the human pair; PMID 25074926, 8939948, 9160883
- Lgals3 (Galectin-3): listed by ConnectomeDB2025; inferred from the human pair; PMID 35711472
- Pros1 (Vitamin K-dependent protein S): listed by ConnectomeDB2025; inferred from the human pair; PMID 25074926
- Tub (Tubby protein homolog): listed by ConnectomeDB2025; inferred from the human pair; PMID 20978472
- Tulp1: listed by ConnectomeDB2025; inferred from the human pair; PMID 20978472